RNA processing > organelle machinery > ribonuclease activities > endoribonuclease (RNase E)
Cardamine hirsuta, MapMan bin assignment (PLAZA 5.0)

Identifier: 16.11.1.3
Parent bin: RNA processing > organelle machinery > ribonuclease activities

Genes assigned to this bin (1):
- CARHR102110
